A KEGG organism pathway
Organism: Lodderomyces elongisporus (Eukaryotes > Fungi > Ascomycetes > Pichiomycetes)
Genes are placed on KEGG's reference pathway by orthology. The organism may not use every step.

Genes
- KAR2 (PVL30_001132): ATPase with role in protein import into the ER [K09490; EC 5.6.1.10]
- GCN2 (PVL30_005016): eukaryotic translation initiation factor 2-alpha kinase [K16196; EC 2.7.11.1]
- ATG8 (PVL30_001695): ubiquitin-like protein atg8 [K08341]
- HSP82 (PVL30_005253): Hsp90 chaperone hsp82 [K04079]
- PVL30_005429: uncharacterized protein [K22758]
- OMA1 (PVL30_004294): metalloendopeptidase [K23010; EC 3.4.24.-]
- PIM1 (PVL30_002674): ATP-dependent Lon protease pim1 [K08675; EC 3.4.21.53]
- SUI2 (PVL30_000779): eukaryotic translation initiation factor 2 subunit alpha [K03237]
- SUI3 (PVL30_005187): translation initiation factor eIF-2 beta subunit [K03238]
- GCD11 (PVL30_004761): eukaryotic translation initiation factor 2 subunit gamma [K03242]
- GCN3 (PVL30_004996): translation initiation factor eIF-2B subunit alpha [K03239]
- GCD7 (PVL30_000747): GCD complex subunit gcd7 [K03754]
- GCD1 (PVL30_002861): Translation initiation factor eIF-2B subunit gamma [K03241]
- PVL30_003872: uncharacterized protein [K03680]
- GCD6 (PVL30_000682): translation initiation factor eIF-2B epsilon subunit, GEF [K03240]
- PVL30_001832: tRNA-Met [K14230]
- PVL30_002078: tRNA-Met [K14230]
- GLC7 (PVL30_002559): type 1 serine/threonine-protein phosphatase catalytic subunit glc7 [K06269; EC 3.1.3.16]
- pzh1 (PVL30_002570): serine/threonine protein phosphatase Pzh1 [K06269; EC 3.1.3.16]
- PVL30_005665: uncharacterized protein [K06269; EC 3.1.3.16]
- SSC1 (PVL30_001820): Hsp70 ATPase ssc1 [K04043]
- PVL30_005177: uncharacterized protein [K04043]
- HSP60 (PVL30_002923): chaperonin [K04077; EC 5.6.1.7]
- TOR1 (PVL30_003308): phosphatidylinositol kinase-protein kinase tor1 [K07203; EC 2.7.11.1]
- KOG1 (PVL30_001715): Target of rapamycin complex 1 subunit kog1 [K07204]
- LST8 (PVL30_002694): TOR complex subunit lst8 [K08266]
- TEL2 (PVL30_005025): telomere binding protein [K11137]
- PVL30_001543: uncharacterized protein [K20403]
- PVL30_004009: uncharacterized protein [K07232; EC 4.3.2.7]

The pathway described above: Integrated stress response (ISR) signaling pathway - Lodderomyces elongisporus
KEGG pathway lel04156
Class: Cellular Processes > Cell growth and death
